# RNA processing > messenger ribonucleoparticle (mRNP) export > TREX/THO mRNP trafficking complex > regulatory mRNA export factor (ZC11A)

Organism: Schrenkiella parvula
Source: MapMan bin assignment (PLAZA 5.0)

Genes assigned to this bin (1):
- Sp2g13570

Identifier: 16.10.1.6
Parent bin: RNA processing > messenger ribonucleoparticle (mRNP) export > TREX/THO mRNP trafficking complex
